Organism: Denitrificimonas caeni CE14, genome GCF_027498055.1 (Gammaproteobacteria); 4 of 12 orthologous groups of one pathway present.

- MenH, 2-succinyl-6-hydroxy-2,4-cyclohexadiene-1-carboxylate synthase (COG0596; EC 4.2.99.20): O6P33_RS01250 (WP_269818446.1, 294 aa), O6P33_RS01780 (WP_269818543.1, 242 aa), O6P33_RS08090 (WP_269817280.1, 287 aa), O6P33_RS08370 (WP_269817333.1, 297 aa)
- MenE/FadK, O-succinylbenzoic acid-CoA ligase (COG0318; EC 6.2.1.26): O6P33_RS00455 (WP_269818302.1, 540 aa), O6P33_RS01840 (WP_269818555.1, 701 aa), O6P33_RS05635 (WP_269819228.1, 564 aa), O6P33_RS11255 (WP_269817870.1, 634 aa), O6P33_RS13115 (WP_269818210.1, 560 aa)
- FadM, 1,4-dihydroxy-2-naphthoyl-CoA hydrolase (COG0824; EC 3.1.2.28): O6P33_RS09130 (WP_269817476.1, 145 aa), O6P33_RS11860 (WP_269817982.1, 146 aa)
- Add, 6-amino-6-deoxyfutalosine deaminase (COG1816; EC 3.5.4.40): O6P33_RS03110 (WP_269818789.1, 316 aa)
Not found in this genome: MenF (COG1169), MenD (COG1165), MenC (COG1441), MenB (COG0447), MenA (COG1575), MqnA (COG1427), MtnN (COG0775), MqnD (COG2107)

Pathway or system: Menaquinone biosynthesis.
